Phenylacetate degradation in Amycolatopsis tolypomycina

Class: Aromatic compound metabolism. Proteins placed by automatic annotation (unreviewed entries).

Member: phenylacetate--CoA ligase (EC 6.2.1.30). Genes: SAMN04489727_2280 (A0A1H4P5R2)
  2-phenylacetate + ATP + CoA = phenylacetyl-CoA + AMP + diphosphate [RHEA:20956]
